A KEGG organism pathway
Organism: Anolis sagrei ordinatus (Brown anole) (Eukaryotes > Animals > Reptiles > Squamata)
Derived from the reference map by orthology, which does not show that the pathway is active here.

[Interactions and regulation (reference wiring, genes placed by orthology)]
- RAB5A/RAB5B/RAB5C binds PIK3C3.
- RAB7A/RAB7B/132767843 [RAB7A] binds RILP.
- RILP binds the complex of DYNC1H1 group (DYNC1H1, DYNC2H1, DYNC1I2, DYNC1I1, DYNC1LI1, DYNC1LI2, DYNC2LI1, DYNLL2, DYNLL1, DYNLRB1, DYNLRB2, DYNLT1, DYNLT3) + DCTN1 group (DCTN1, DCTN2, DCTN3, DCTN4, DCTN5, DCTN6, ACTR1A, ACTR1B, ACTR10).
- The complex of DYNC1H1 group + DCTN1 group binds the complex of TUBA1B group (TUBA1B, TUBA1A, 132768227 [TUBA], 132770701 [TUBA], 132773286 [TUBA], 132773646 [TUBA], 132773651 [TUBA], 132775344 [TUBA], 132775646 [TUBA], 132775654 [TUBA], 132775757 [TUBA], 132775759 [TUBA]) + TUBB4B group (TUBB4B, TUBB, TUBB4A, TUBB1, TUBB6, TUBB3, 132774554 [TUBB]).
- RAB7A/RAB7B/132767843 [RAB7A] binds FYCO1.
- FYCO1 binds KIF5A group (KIF5A, KIF5C, KIF5B, KLC4, KLC1, KLC3, 132764442 [KLC]).
- KIF5A group binds the complex of TUBA1B group + TUBB4B group.
- ARL8B/ARL8A binds PLEKHM2.
- PLEKHM2 activates KIF5A group.
- The complex of EXOC7 + EXOC2 + EXOC5 binds EXOC4.
- PLEKHM2 inhibits RAB9A/RAB9B/132762916 [RAB9B].
- RAB9A/RAB9B/132762916 [RAB9B] indirectly activates M6PR.
- RAB9A/RAB9B/132762916 [RAB9B] binds GCC2.
- GCC2 binds STX10.
- PFN3 group (PFN3, PFN4, PFN2, PFN1) indirectly activates ACTG1 group (ACTG1, ACTRT3, ACTB, 132762478 [ACTB_G1], 132762480 [ACTB_G1], 132762481 [ACTB_G1], 132762738 [ACTB_G1], 132764636 [ACTB_G1], 132764637 [ACTB_G1], 132764638 [ACTB_G1]).
- FLNA indirectly activates ACTG1 group.
- The complex of ANXA2/132762789 [ANXA2] + S100A10 binds AHNAK2/132764054 [AHNAK].
- AHNAK2/132764054 [AHNAK] binds ACTG1 group.
- RALA activates the complex of EXOC2 + EXOC4 + EXOC5.
- ARHGEF26 activates RHOG/132762901 [RHOG].
- RHOG/132762901 [RHOG] activates ELMO1/ELMO2.
- CDC42 indirectly activates NOD1 and PAK1/PAK3.
- PAK1/PAK3 activates MYO6 and RAF1 by phosphorylation.
- MYO6 indirectly activates PIK3CD group (PIK3CD, PIK3CA, PIK3CB, PIK3CG, PIK3C2A, PIK3C2B, 132777499 [PIK3CA_B_D]).
- PIK3CD group is linked to CYTH1 group (CYTH1, CYTH4, CYTH2, CYTH3) via Phosphatidylinositol-3,4,5-trisphosphate.
- PIK3CD group is linked to SNX9/SNX33/SNX18 via 1-Phosphatidyl-1D-myo-inositol 3,4-bisphosphate.
- SNX9/SNX33/SNX18 indirectly activates WASL and DNM2.
- CYTH1 group activates ARF6/132782153 [ARF6].
- ARF6/132782153 [ARF6] activates ARF1.
- ARF1 activates the complex of ABI1 + BRK1 + NCKAP1L/NCKAP1 + CYFIP2/CYFIP1.
- The complex of ABI1 + BRK1 + NCKAP1L/NCKAP1 + CYFIP2/CYFIP1 activates ACTR2 group (ACTR2, ACTR3, ACTR3B, ARPC5L, ARPC5, ARPC3, ARPC1A, ARPC1B, ARPC2, 132764277 [ACTR2], 132780620 [ACTR2], 132761031 [ACTR3]).
- ACTR2 group activates ACTG1 group.
- RAF1 activates MAP2K1/MAP2K2 by phosphorylation.
- MAP2K1/MAP2K2 activates MAPK3/MAPK1 by phosphorylation.
- MAPK3/MAPK1 activates FOS/JUN.
- FOS/JUN induces expression of 132766766 [TNF]/132766767 [TNF]/132766768 [TNF], IL1B, IL6 and 132778418 [IL8]/132779476 [IL8].
- NOD1 activates RIPK2/132783158 [RIPK2].
- RIPK2/132783158 [RIPK2] indirectly activates the complex of NFKB1 + RELA.
- The complex of NFKB1 + RELA induces expression of 132766766 [TNF]/132766767 [TNF]/132766768 [TNF], IL1B, IL6 and 132778418 [IL8]/132779476 [IL8].
- RHOA/132767620 [RHOA] activates ROCK2.
- RHOA/132767620 [RHOA] indirectly activates NOD1.
- ROCK2 activates FHOD1 and MYL2 group (MYL2, MYL5, MYL7, MYL9, MYL10, MYL11, 132774738 [MYL12]) by phosphorylation.
- RAC1 indirectly activates NOD1 and PAK1/PAK3.
- RAC1 activates the complex of ABI1 + BRK1 + NCKAP1L/NCKAP1 + CYFIP2/CYFIP1.
- HSP90AB1/HSP90AA1/HSP90B1 activates RIPK2/132783158 [RIPK2].
- CSE1L activates KPNA1/KPNA4/KPNA3.
- KPNA1/KPNA4/KPNA3 activates the complex of NFKB1 + RELA.
- PKN1 indirectly inhibits the complex of NFKB1 + RELA.
- Lipopolysaccharide activates 132772739 [CD14]/132772740 [CD14].
- 132772739 [CD14]/132772740 [CD14] activates the complex of LY96 + TLR4.
- The complex of LY96 + TLR4 activates the complex of MYD88/132769661 [MYD88] + TIRAP.
- The complex of MYD88/132769661 [MYD88] + TIRAP activates IRAK1/IRAK4.
- IRAK1/IRAK4 activates TRAF6.
- TRAF6 activates the complex of MAP3K7 + TAB1 group (TAB1, TAB2, TAB3, 132761327 [MAP3K7IP3]).
- The complex of MAP3K7 + TAB1 group activates the complex of IKBKB + CHUK + IKBKG, MAP2K6/132780018 [MAP2K3] and MAP2K4/MAP2K7 by phosphorylation.
- The complex of IKBKB + CHUK + IKBKG phosphorylates NFKBIA and RPS3.
- NFKBIA dissociates from the complex of NFKB1 + RELA.
- RPS3 activates the complex of NFKB1 + RELA.
- MAP2K4/MAP2K7 activates MAPK9/MAPK8/MAPK10 by phosphorylation.
- MAPK9/MAPK8/MAPK10 activates FOS/JUN by phosphorylation.
- MAP2K6/132780018 [MAP2K3] activates MAPK3/MAPK1 and MAPK13 group (MAPK13, MAPK14, MAPK11, MAPK12) by phosphorylation.
- MAPK13 group activates FOS/JUN.
- The complex of 132776793 [TLR2]/132776794 [TLR2]/132776795 [TLR2] + 132776321 [TLR6]/132776322 [TLR6] activates the complex of MYD88/132769661 [MYD88] + TIRAP.
- The complex of MYD88/132769661 [MYD88] + TIRAP activates IRAK1/IRAK4.
- The complex of SKP1 + FBXO22 activates NFKBIA by ubiquitination.
- TLR5/132764541 [TLR5] activates MYD88/132769661 [MYD88].
- MYD88/132769661 [MYD88] activates IRAK1/IRAK4.
- HRAS activates RAF1.
- CTNNB1 activates TCF7 group (TCF7, TCF7L1, TCF7L2, LEF1).
- TCF7 group induces expression of MYC.
- 132766766 [TNF]/132766767 [TNF]/132766768 [TNF] activates 132767942 [TNFRSF1A].
- 132767942 [TNFRSF1A] activates the complex of TRAF2 + RIPK1 + BIRC2.
- The complex of TRAF2 + RIPK1 + BIRC2 activates the complex of MAP3K7 + TAB1 group and FADD.
- The complex of TRAF2 + RIPK1 + BIRC2 activates RIPK3/132765356 [RIPK3] by phosphorylation.
- RIPK3/132765356 [RIPK3] activates MLKL by phosphorylation.
- GAPDH activates the complex of TRAF2 + RIPK1 + BIRC2.
- RHOB/RHOH indirectly activates AKT3/AKT1/AKT2.
- AKT3/AKT1/AKT2 indirectly inhibits CASP3.
- TRAF6 indirectly inhibits BCL2.
- TRAF6 indirectly activates BAK1/132777943 [BAX]/132779390 [BAX].
- BAK1/132777943 [BAX]/132779390 [BAX] indirectly activates 132777296 [CYC]/132778758 [CYC].
- TNFSF10 activates 132782492 [TNFRSF10A_B].
- 132782492 [TNFRSF10A_B] activates FADD.
- NAIP activates NLRC4.
- NLRC4 activates the complex of 132779352 [PYCARD] + 132763419 [CASP1].
- The complex of 132779352 [PYCARD] + 132763419 [CASP1] indirectly activates 132763419 [CASP1].
- 132763419 [CASP1] activates 132782337 [IL18] and IL1B.
- AKT3/AKT1/AKT2 indirectly inhibits the complex of 132779352 [PYCARD] + 132763419 [CASP1].
- RAC1 indirectly activates 132763419 [CASP1].
- 132763419 [CASP1] indirectly activates 132763419 [CASP1].

[Genes]
- GAPDH (132767553): glyceraldehyde-3-phosphate dehydrogenase [K00134; EC 1.2.1.12]
- PIK3C3 (132766840): phosphatidylinositol 3-kinase catalytic subunit type 3 [K00914; EC 2.7.1.137]
- PIK3CD (132764817): phosphatidylinositol 4,5-bisphosphate 3-kinase catalytic subunit delta isoform [K00922; EC 2.7.1.153]
- PIK3CA (132770492): phosphatidylinositol 4,5-bisphosphate 3-kinase catalytic subunit alpha isoform [K00922; EC 2.7.1.153]
- PIK3CB (132770694): phosphatidylinositol 4,5-bisphosphate 3-kinase catalytic subunit beta isoform isoform X1 [K00922; EC 2.7.1.153]
- 132777499: phosphatidylinositol 4,5-bisphosphate 3-kinase catalytic subunit alpha isoform-like isoform X1 [K00922; EC 2.7.1.153]
- PIK3C2A (132770645): phosphatidylinositol 4-phosphate 3-kinase C2 domain-containing subunit alpha [K00923; EC 2.7.1.154]
- PIK3C2B (132773641): phosphatidylinositol 4-phosphate 3-kinase C2 domain-containing subunit beta isoform X1 [K00923; EC 2.7.1.154]
- 132763419: caspase-1-like [K01370; EC 3.4.22.36]
- CTNNB1 (132778597): catenin beta 1 [K02105]
- 132777943: apoptosis regulator BAX-like [K02159]
- 132779390: apoptosis regulator BAX-like [K02159]
- BCL2 (132774529): apoptosis regulator Bcl-2 [K02161]
- CASP3 (132776702): caspase-3 [K02187; EC 3.4.22.56]
- FADD (132768935): FAS-associated death domain protein [K02373]
- NFKB1 (132776959): nuclear factor NF-kappa-B p105 subunit [K02580]
- TCF7 (132768881): transcription factor 7 isoform X1 [K02620]
- HRAS (132771520): GTPase HRas [K02833]
- RIPK1 (132774553): receptor-interacting serine/threonine-protein kinase 1 [K02861; EC 2.7.11.1]
- RPS3 (132772299): small ribosomal subunit protein uS3 [K02985]
- SKP1 (132768882): S-phase kinase-associated protein 1 [K03094]
- 132766766: tumor necrosis factor superfamily, member 2 [K03156]
- 132766767: tumor necrosis factor superfamily, member 2 [K03156]
- 132766768: tumor necrosis factor superfamily, member 2 [K03156]
- 132767942: tumor necrosis factor receptor superfamily member 1A-like [K03158]
- TRAF2 (132763641): TNF receptor-associated factor 2 isoform X1 [K03173; EC 2.3.2.27]
- TRAF6 (132768609): TNF receptor-associated factor 6 [K03175; EC 2.3.2.27]
- 132767471: thioredoxin-like [K03671]
- TXN2 (132775898): thioredoxin, mitochondrial [K03671]
- HSP90AB1 (132761304): heat shock protein HSP 90-beta [K04079]
- HSP90AA1 (132762304): heat shock protein HSP 90-alpha [K04079]
- RAF1 (132769229): RAF proto-oncogene serine/threonine-protein kinase isoform X1 [K04366; EC 2.7.11.1]
- MAP2K1 (132762408): dual specificity mitogen-activated protein kinase kinase 1 [K04368; EC 2.7.12.2]
- MAP2K2 (132781741): dual specificity mitogen-activated protein kinase kinase 2 [K04369; EC 2.7.12.2]
- MAPK3 (132777818): mitogen-activated protein kinase 3 [K04371; EC 2.7.11.24]
- MAPK1 (132781607): mitogen-activated protein kinase 1 [K04371; EC 2.7.11.24]
- MYC (132775112): myc proto-oncogene protein [K04377]
- FOS (132764361): protein c-Fos [K04379]
- 132772739: toll-like receptor 2 [K04391]
- 132772740: toll-like receptor 2 [K04391]
- RAC1 (132782023): ras-related C3 botulinum toxin substrate 1 [K04392]
- CDC42 (132764663): cell division control protein 42 homolog isoform X1 [K04393]
- CASP7 (132770963): caspase-7 [K04397; EC 3.4.22.60]
- 132782799: caspase-3-like [K04397; EC 3.4.22.60]
- TAB1 (132775956): TGF-beta-activated kinase 1 and MAP3K7-binding protein 1 isoform X1 [K04403]
- TAB2 (132761043): TGF-beta-activated kinase 1 and MAP3K7-binding protein 2 isoform X1 [K04404]
- PAK1 (132772283): serine/threonine-protein kinase PAK 1 [K04409; EC 2.7.11.1]
- MAP3K7 (132760802): mitogen-activated protein kinase kinase kinase 7 isoform X1 [K04427; EC 2.7.11.25]
- MAP2K4 (132768541): dual specificity mitogen-activated protein kinase kinase 4 isoform X1 [K04430; EC 2.7.12.2]
- MAP2K7 (132768725): dual specificity mitogen-activated protein kinase kinase 7 isoform X1 [K04431; EC 2.7.12.2]
- 132780018: dual specificity mitogen-activated protein kinase kinase 3-like isoform X1 [K04432; EC 2.7.12.2]
- MAP2K6 (132768395): dual specificity mitogen-activated protein kinase kinase 6 [K04433; EC 2.7.12.2]
- FLNA (132767835): filamin-A isoform X1 [K04437]
- MAPK9 (132768923): mitogen-activated protein kinase 9 isoform X1 [K04440; EC 2.7.11.24]
- MAPK8 (132771385): mitogen-activated protein kinase 8 isoform X1 [K04440; EC 2.7.11.24]
- MAPK10 (132777024): mitogen-activated protein kinase 10 isoform X1 [K04440; EC 2.7.11.24]
- MAPK13 (132773738): mitogen-activated protein kinase 13 [K04441; EC 2.7.11.24]
- MAPK14 (132773739): mitogen-activated protein kinase 14 isoform X1 [K04441; EC 2.7.11.24]
- MAPK11 (132776292): mitogen-activated protein kinase 11 isoform X1 [K04441; EC 2.7.11.24]
- MAPK12 (132776293): mitogen-activated protein kinase 12 isoform X1 [K04441; EC 2.7.11.24]
- JUN (132773982): transcription factor Jun [K04448]
- AKT3 (132761223): RAC-gamma serine/threonine-protein kinase isoform X1 [K04456; EC 2.7.11.1]
- AKT1 (132761597): RAC-alpha serine/threonine-protein kinase [K04456; EC 2.7.11.1]
- AKT2 (132780129): RAC-beta serine/threonine-protein kinase [K04456; EC 2.7.11.1]
- CHUK (132771394): inhibitor of nuclear factor kappa-B kinase subunit alpha [K04467; EC 2.7.11.10]
- TCF7L1 (132782760): transcription factor 7-like 1 [K04490]
- TCF7L2 (132770959): transcription factor 7-like 2 isoform X1 [K04491]
- LEF1 (132776935): lymphoid enhancer-binding factor 1 [K04492]
- 132767620: Ras homolog gene family, member A [K04513]
- RHOA (132769106): transforming protein RhoA [K04513]
- IL1B (132782531): interleukin-1 beta [K04519]
- DCTN1 (132777124): dynactin subunit 1 isoform X1 [K04648]
- TNFSF10 (132770503): tumor necrosis factor ligand superfamily member 10 [K04721]
- 132782492: tumor necrosis factor receptor superfamily member 10A-like [K04722]
- 132769661: myeloid differentiation primary response protein MyD88 [K04729]
- MYD88 (132779005): LOW QUALITY PROTEIN: myeloid differentiation primary response protein MyD88 [K04729]
- IRAK1 (132767845): interleukin-1 receptor-associated kinase 1 [K04730; EC 2.7.11.1]
- IRAK4 (132776222): interleukin-1 receptor-associated kinase 4 isoform X1 [K04733; EC 2.7.11.1]
- NFKBIA (132765024): NF-kappa-B inhibitor alpha [K04734]
- RELA (132764274): transcription factor p65 [K04735]
- LY96 (132772832): lymphocyte antigen 96 [K05400]
- TIRAP (132782565): toll-interleukin 1 receptor (TIR) domain-containing adaptor protein [K05403]
- IL6 (132779144): interleukin-6 [K05405]
- 132782337: interleukin 18 [K05482]
- 132762478: actin, cytoplasmic type 5 [K05692]
- 132762480: actin-like [K05692]
- 132762481: actin, clone 302-like isoform X1 [K05692]
- 132762738: actin, clone 302-like [K05692]
- 132764636: actin, clone 302-like [K05692]
- 132764637: actin, clone 302-like [K05692]
- 132764638: actin, clone 302-like [K05692]
- ACTG1 (132768424): actin, cytoplasmic 2 [K05692]
- ACTRT3 (132770522): actin-related protein T3 isoform X1 [K05692]
- ACTB (132780002): actin, cytoplasmic 1 [K05692]
- PAK3 (132762942): serine/threonine-protein kinase PAK 3 isoform X1 [K05733; EC 2.7.11.1]
- CYFIP2 (132769002): cytoplasmic FMR1-interacting protein 2 isoform X1 [K05749]
- CYFIP1 (132771613): cytoplasmic FMR1-interacting protein 1 isoform X1 [K05749]
- NCKAP1L (132768154): NCK-associated protein 1 [K05750]
- NCKAP1 (132777718): NCK-associated protein 1 [K05750]
- BRK1 (132769099): chromosome 3 open reading frame 10 [K05752]
- ARPC5L (132763696): actin-related protein 2/3 complex subunit 5-like protein [K05754]
- ARPC5 (132774402): actin-related protein 2/3 complex subunit 5 [K05754]
- ARPC3 (132781331): actin-related protein 2/3 complex subunit 3 [K05756]
- ARPC1A (132780005): actin-related protein 2/3 complex subunit 1A [K05757]
- ARPC1B (132780007): actin-related protein 2/3 complex subunit 1B [K05757]
- ARPC2 (132774000): actin-related protein 2/3 complex subunit 2 [K05758]
- PFN3 (132761404): profilin [K05759]
- PFN4 (132763909): profilin [K05759]
- PFN2 (132770600): profilin [K05759]
- PFN1 (132777475): profilin [K05759]
- PKN1 (132768473): serine/threonine-protein kinase N1 isoform X1 [K06071; EC 2.7.11.13]
- EXOC4 (132775664): exocyst complex component 4 [K06111]
- PTPRC (132774446): receptor-type tyrosine-protein phosphatase C [K06478; EC 3.1.3.48]
- PODXL (132775670): podocalyxin-like [K06817]
- EXOC7 (132768588): exocyst complex component 7 isoform X1 [K07195]
- IKBKB (132782482): inhibitor of nuclear factor kappa-B kinase subunit beta [K07209; EC 2.7.11.10]
- IKBKG (132767870): NF-kappa-B essential modulator isoform X1 [K07210]
- TUBA1B (132768225): tubulin alpha-1B chain [K07374]
- TUBA1A (132768226): tubulin alpha-1A chain [K07374]
- 132768227: tubulin alpha-1C chain [K07374]
- 132770701: tubulin alpha-3 chain [K07374]
- 132773286: tubulin alpha-8 chain [K07374]
- 132773646: tubulin alpha-1D chain-like [K07374]
- 132773651: tubulin alpha-4A chain [K07374]
- 132775344: tubulin alpha-3 chain [K07374]
- 132775646: tubulin alpha-3 chain-like [K07374]
- 132775654: tubulin alpha-3 chain-like [K07374]
- 132775757: tubulin alpha-8 chain [K07374]
- 132775759: tubulin alpha-4 chain-like [K07374]
- TUBB4B (132763622): tubulin beta-4B chain [K07375]
- TUBB (132765182): tubulin beta chain [K07375]
- TUBB4A (132768072): tubulin beta-4A chain [K07375]
- TUBB1 (132773085): tubulin beta-1 chain [K07375]
- 132774554: tubulin beta-2 chain isoform X1 [K07375]
- TUBB6 (132774705): tubulin beta-6 chain [K07375]
- TUBB3 (132783181): tubulin beta-3 chain [K07375]
- RALA (132778544): Ras-related protein Ral-A [K07834]
- RHOB (132782345): Ras homolog gene family, member B [K07856]
- 132762901: Ras homolog gene family, member G [K07863]
- RHOG (132772337): Ras homolog gene family, member G [K07863]
- RHOJ (132761386): Ras homolog gene family, member J [K07864]
- RHOH (132776603): Ras homolog gene family, member H [K07873]
- RAB5A (132778704): ras-related protein Rab-5A [K07887]
- RAB5B (132768208): ras-related protein Rab-5B [K07888]
- RAB5C (132778216): ras-related protein Rab-5C [K07889]
- 132767843: Ras-related protein Rab-7A [K07897; EC 3.6.5.2]
- RAB7A (132769312): ras-related protein Rab-7a [K07897; EC 3.6.5.2]
- RAB7B (132773614): ras-related protein Rab-7b [K07898]
- RAB9A (132771678): Ras-related protein Rab-9A [K07899]
- RAB9B (132762915): Ras-related protein Rab-9B [K07900]
- 132762916: Ras-related protein Rab-9B [K07900]
- ARF1 (132779034): ADP-ribosylation factor 1 [K07937]
- ARF6 (132760700): ADP-ribosylation factor 6 [K07941]
- 132782153: ADP-ribosylation factor 6 [K07941]
- ARL8B (132769381): ADP-ribosylation factor-like protein 8 [K07955]
- ARL8A (132773313): ADP-ribosylation factor-like protein 8 [K07955]
- NOD1 (132778647): nucleotide-binding oligomerization domain-containing protein 1 [K08727]
- 132777296: cytochrome c iso-1/iso-2-like [K08738]
- 132778758: cytochrome c [K08738]
- RIPK2 (132774966): receptor-interacting serine/threonine-protein kinase 2 [K08846; EC 2.7.11.1]
- 132783158: receptor-interacting serine/threonine-protein kinase 2-like [K08846; EC 2.7.11.1]
- 132765356: receptor-interacting serine/threonine-protein kinase 3-like [K08847; EC 2.7.11.1]
- RIPK3 (132777698): receptor-interacting serine/threonine-protein kinase 3 [K08847; EC 2.7.11.1]
- MLKL (132782997): mixed lineage kinase domain-like protein [K08849; EC 2.7.11.1]
- HSP90B1 (132775855): heat shock protein 90kDa beta [K09487]
- 132778418: interleukin 8 [K10030]
- 132779476: interleukin 8 [K10030]
- M6PR (132767970): cation-dependent mannose-6-phosphate receptor [K10089]
- 132776793: toll-like receptor 2 type-2 [K10159]
- 132776794: toll-like receptor 2 type-2 [K10159]
- 132776795: toll-like receptor 2 type-2 [K10159]
- TLR4 (132763647): toll-like receptor 4 [K10160]
- TLR5 (132761389): toll-like receptor 5 [K10168]
- 132764541: toll-like receptor 5 [K10168]
- 132776321: toll-like receptor 1 [K10169]
- 132776322: toll-like receptor 6 isoform X1 [K10169]
- FBXO22 (132762594): F-box only protein 22 [K10302]
- MYL2 (132781671): myosin regulatory light chain 2 [K10351]
- MYO6 (132760746): myosin VI [K10358]
- KIF5A (132767719): kinesin heavy chain isoform X1 [K10396; EC 5.6.1.3]
- KIF5C (132775682): kinesin heavy chain isoform X1 [K10396; EC 5.6.1.3]
- KIF5B (132778946): kinesin-1 heavy chain [K10396; EC 5.6.1.3]
- KLC4 (132761512): kinesin light chain 4 isoform X1 [K10407]
- KLC1 (132761813): kinesin light chain 1 isoform X1 [K10407]
- 132764442: kinesin light chain 2-like [K10407]
- KLC3 (132780770): kinesin light chain 3 isoform X1 [K10407]
- DYNC1H1 (132762313): cytoplasmic dynein 1 heavy chain 1 isoform X1 [K10413]
- DYNC2H1 (132772193): cytoplasmic dynein 2 heavy chain 1 isoform X1 [K10414]
- DYNC1I2 (132776881): cytoplasmic dynein 1 intermediate chain 2 isoform X1 [K10415]
- DYNC1I1 (132778832): cytoplasmic dynein 1 intermediate chain 1 isoform X1 [K10415]
- DYNC1LI1 (132778663): cytoplasmic dynein 1 light intermediate chain 1 [K10416]
- DYNC1LI2 (132783345): cytoplasmic dynein 1 light intermediate chain 2 [K10416]
- DYNC2LI1 (132761480): cytoplasmic dynein 2 light intermediate chain 1 [K10417]
- DYNLL2 (132763533): dynein light chain 2, cytoplasmic [K10418]
- DYNLL1 (132781268): dynein light chain 1, cytoplasmic [K10418]
- DYNLRB1 (132773362): dynein light chain roadblock-type 1 [K10419]
- DYNLRB2 (132783233): dynein light chain roadblock-type 2 [K10419]
- DYNLT1 (132761090): dynein light chain Tctex-type 1 isoform X1 [K10420]
- DYNLT3 (132771763): dynein light chain Tctex-type 3 isoform X1 [K10420]
- DCTN2 (132767720): dynactin subunit 2 [K10424]
- DCTN3 (132766810): dynactin subunit 3 [K10425]
- DCTN4 (132768962): dynactin subunit 4 isoform X1 [K10426]
- DCTN5 (132779127): dynactin subunit 5 [K10427]
- DCTN6 (132767595): dynactin subunit 6 [K10428]
- ELMO1 (132778552): engulfment and cell motility protein 1 isoform X1 [K12366]
- MYL5 (132768100): myosin regulatory light chain 5 [K12753]
- MYL7 (132782470): myosin regulatory light chain 7 [K12754]
- MYL9 (132773228): myosin regulatory light chain 9 [K12755]
- MYL10 (132763910): myosin regulatory light chain 10 [K12756]
- 132774738: myosin regulatory light chain 12 [K12757]
- MYL11 (132777778): fast skeletal myosin light chain 2 [K12758]
- 132761327: TGF-beta-activated kinase 1 and MAP3K7-binding protein 3-like [K12793]
- TAB3 (132771750): TGF-beta-activated kinase 1 and MAP3K7-binding protein 3 isoform X1 [K12793]
- 132779352: pyrin domain-containing protein 1-like [K12799]
- NLRC4 (132761269): NLR family CARD domain-containing protein 4 [K12805]
- NAIP (132765378): baculoviral IAP repeat-containing protein 1 [K12807]
- ARHGEF26 (132770577): Rho guanine nucleotide exchange factor 26 [K13744]
- RILP (132763275): rab-interacting lysosomal protein isoform X1 [K13883]
- BAK1 (132773710): bcl-2 homologous antagonist\/killer [K14021]
- PLEKHM2 (132764786): pleckstrin homology domain-containing family M member 2 [K15348]
- BIRC2 (132772203): baculoviral IAP repeat-containing protein 2 isoform X1 [K16060]
- ACTR1A (132770897): alpha-centractin [K16575]
- ACTR1B (132782778): beta-centractin [K16575]
- ACTR10 (132761053): actin-related protein 10 [K16576]
- ANXA2 (132762657): annexin A2 [K17092]
- 132762789: annexin A2 [K17092]
- 132764277: actin-related protein 2 [K17260]
- 132780620: actin-related protein 2 [K17260]
- ACTR2 (132780630): actin-related protein 2 [K17260]
- S100A10 (132764214): protein S100-A10 [K17274]
- ROCK2 (132782673): rho-associated protein kinase 2 [K17388; EC 2.7.11.39]
- EXOC2 (132774549): exocyst complex component 2 [K17637]
- SNX9 (132761083): sorting nexin-9/18/33 [K17923]
- SNX33 (132762605): sorting nexin-9/18/33 [K17923]
- SNX18 (132766984): sorting nexin-9/18/33 [K17923]
- CSE1L (132773155): exportin-2 [K18423]
- CYTH1 (132768458): cytohesin-1 isoform X1 [K18441]
- CYTH4 (132775914): cytohesin-4 [K18441]
- CYTH2 (132777896): cytohesin-2 [K18441]
- CYTH3 (132782028): cytohesin-3 [K18441]
- 132761031: actin-related protein 3 [K18584]
- ACTR3 (132775044): actin-related protein 3 [K18584]
- ACTR3B (132779795): actin-related protein 3B isoform X1 [K18584]
- ELMO2 (132772940): engulfment and cell motility protein 2 [K18985]
- EXOC5 (132761101): exocyst complex component 5 [K19984]
- VPS11 (132782732): vacuolar protein sorting-associated protein 11 homolog isoform X1 [K20179]
- VPS16 (132777115): vacuolar protein sorting-associated protein 16 homolog [K20180]
- VPS18 (132766234): vacuolar protein sorting-associated protein 18 homolog [K20181]
- VPS33A (132781655): vacuolar protein sorting-associated protein 33A [K20182]
- VPS39 (132766537): vam6/Vps39-like protein isoform X1 [K20183]
- VPS41 (132778547): vacuolar protein sorting-associated protein 41 homolog isoform X1 [K20184]
- GCC2 (132771547): GRIP and coiled-coil domain-containing protein 2 [K20282]
- PIK3CG (132776568): phosphatidylinositol 4,5-bisphosphate 3-kinase catalytic subunit gamma isoform [K21289; EC 2.7.1.153]
- FYCO1 (132778616): FYVE and coiled-coil domain-containing protein 1 [K21954]
- PLEKHM1 (132778356): pleckstrin homology domain-containing family M member 1 isoform X1 [K23282]
- DNM2 (132767983): dynamin-2 isoform X1 [K23484; EC 3.6.5.5]
- KPNA4 (132770541): importin subunit alpha-4/3 [K23583]
- KPNA3 (132781090): importin subunit alpha-4/3 [K23583]
- WASL (132776285): actin nucleation-promoting factor WASL isoform X1 [K23612]
- ABI1 (132778926): abl interactor 1 [K23649]
- AHNAK2 (132761673): neuroblast differentiation-associated protein AHNAK [K23934]
- 132764054: neuroblast differentiation-associated protein AHNAK [K23934]
- ACBD3 (132761366): Golgi resident protein GCP60 [K23935]
- STX10 (132768738): syntaxin 10 [K23937]
- FHOD1 (132782924): FH1/FH2 domain-containing protein 1 [K23938]
- KPNA1 (132767925): importin subunit alpha-5 [K23940]

Name of this pathway: Salmonella infection - Anolis sagrei ordinatus (Brown anole)
KEGG pathway asao05132
Class: Human Diseases > Infectious disease: bacterial

Salmonella infection usually presents as a self-limiting gastroenteritis or the more severe typhoid fever and bacteremia. The common disease-causing Salmonella species in human is a single species, Salmonella enterica, which has numerous serovars. Following intestinal colonization Salmonella inject effector proteins into the host cells using a type III secretion system (T3SS), T3SS1. Then a small group of effector proteins induce rearrangement of the actin cytoskeleton resulting in membrane ruffles and rapid internalization of the bacteria.The T3SS2 is responsible for translocating effector proteins that direct Salmonella-containing vacuole (SCV) maturation. The majority of the bacteria are known to survive and replicate in SCV.
